Riboflavin metabolism - Mucilaginibacter rubeus
KEGG pathway mrub00740
Organism: Mucilaginibacter rubeus (Prokaryotes > Bacteria > Bacteroidota > Mucilaginibacter)
Projected from a reference pathway through KEGG orthologs, so not all of it need apply to this organism.
Class: Metabolism > Metabolism of cofactors and vitamins

Riboflavin biosynthesis, plants and bacteria, GTP => riboflavin/FMN/FAD (module M00125, partly present)
1) GTP => 2,5-Diamino-6-(5-phospho-D-ribosylamino)pyrimidin-4(3H)-one. GTP + 4 H2O <=> Formate + 2,5-Diamino-6-(5-phospho-D-ribosylamino)pyrimidin-4(3H)-one + 2 Orthophosphate (R00425, EC 3.5.4.25). Catalysed by 3,4-dihydroxy 2-butanone 4-phosphate synthase / GTP cyclohydrolase II: DEO27_020020.
2) 2,5-Diamino-6-(5-phospho-D-ribosylamino)pyrimidin-4(3H)-one => 5-Amino-6-(5'-phosphoribosylamino)uracil. 2,5-Diamino-6-(5-phospho-D-ribosylamino)pyrimidin-4(3H)-one + H2O <=> 5-Amino-6-(5'-phosphoribosylamino)uracil + Ammonia (R03459, EC 3.5.4.26). Catalysed by diaminohydroxyphosphoribosylaminopyrimidine deaminase / 5-amino-6-(5-phosphoribosylamino)uracil reductase: ribD (DEO27_010335).
3) 5-Amino-6-(5'-phosphoribosylamino)uracil => 5-Amino-6-(5'-phospho-D-ribitylamino)uracil. 5-Amino-6-(5'-phospho-D-ribitylamino)uracil + NADP+ <=> 5-Amino-6-(5'-phosphoribosylamino)uracil + NADPH + H+ (R03458, EC 1.1.1.193). Catalysed by diaminohydroxyphosphoribosylaminopyrimidine deaminase / 5-amino-6-(5-phosphoribosylamino)uracil reductase: ribD.
4) 5-Amino-6-(5'-phospho-D-ribitylamino)uracil => 5-Amino-6-(1-D-ribitylamino)uracil. Reaction R07280. No gene is listed for this step.
5) New starting compound: D-Ribulose 5-phosphate => L-3,4-Dihydroxybutan-2-one 4-phosphate. D-Ribulose 5-phosphate <=> L-3,4-Dihydroxybutan-2-one 4-phosphate + Formate (R07281, EC 4.1.99.12). Catalysed by 3,4-dihydroxy 2-butanone 4-phosphate synthase / GTP cyclohydrolase II: DEO27_020020.
6) 5-Amino-6-(1-D-ribitylamino)uracil + L-3,4-Dihydroxybutan-2-one 4-phosphate => 6,7-Dimethyl-8-(D-ribityl)lumazine. 5-Amino-6-(1-D-ribitylamino)uracil + L-3,4-Dihydroxybutan-2-one 4-phosphate <=> 6,7-Dimethyl-8-(D-ribityl)lumazine + 2 H2O + Orthophosphate (R04457, EC 2.5.1.78). Catalysed by 6,7-dimethyl-8-ribityllumazine synthase: DEO27_022650.
7) 6,7-Dimethyl-8-(D-ribityl)lumazine => Riboflavin. 2 6,7-Dimethyl-8-(D-ribityl)lumazine <=> Riboflavin + 5-Amino-6-(1-D-ribitylamino)uracil (R00066, EC 2.5.1.9). Catalysed by riboflavin synthase: DEO27_007260.
8) Riboflavin => FMN. ATP + Riboflavin <=> ADP + FMN (R00549, EC 2.7.1.26). Catalysed by riboflavin kinase / FMN adenylyltransferase: DEO27_029260.
9) FMN => FAD. ATP + FMN <=> Diphosphate + FAD (R00161, EC 2.7.7.2). Catalysed by riboflavin kinase / FMN adenylyltransferase: DEO27_029260.

Further reactions
- FMN => Riboflavin. FMN + H2O <=> Riboflavin + Orthophosphate (R00548, EC 3.1.3.2). Catalysed by tartrate-resistant acid phosphatase type 5: DEO27_006320, DEO27_031020.
- Dimethylallyl phosphate + Reduced FMN => Prenylated FMNH2. Dimethylallyl phosphate + Reduced FMN <=> Prenylated FMNH2 + Orthophosphate (R11225, EC 2.5.1.129). Catalysed by flavin prenyltransferase: DEO27_010290.
- Dimethylallyl diphosphate => Dimethylallyl phosphate. Dimethylallyl diphosphate + H2O <=> Dimethylallyl phosphate + Orthophosphate (R12896, EC 3.6.1.-). Catalysed by ADP-ribose diphosphatase: DEO27_000030, DEO27_008310.
